Transport, Outer Membrane Porin in Streptococcus marmotae HTS5
Subsystem of EMBL GEMs Streptococcus marmotae HTS5, a genome-scale metabolic model of Streptococcus marmotae HTS5. It holds 27 reactions and 1 gene.
The model file names no subsystems; reactions are grouped by the subsystem or pathway that their identifiers have in BiGG, VMH, KEGG or MetaCyc, so a group may be only a fragment of its pathway.

1. Acetate transport via diffusion (extracellular to periplasm) (ACtex)
   Acetate [extracellular space] ⇌ Acetate [periplasm]

2. Adenine transport via diffusion (extracellular to periplasm) (ADEtex)
   Adenine [extracellular space] ⇌ Adenine [periplasm]

3. L-arginine transport via diffusion (extracellular to periplasm) (ARGtex)
   L-Arginine [extracellular space] ⇌ L-Arginine [periplasm]

4. L-ascorbate transport via diffusion (extracellular to periplasm) (ASCBtex)
   L-Ascorbate [extracellular space] ⇌ L-Ascorbate [periplasm]

5. Cadmium (Cd+2) transport via diffusion (extracellular to periplasm) (CD2tex)
   Cadmium [extracellular space] ⇌ Cadmium [periplasm]

6. L-Cysteinylglycine transport via diffusion (extracellular to periplasm) (CGLYtex)
   Cys-Gly [extracellular space] ⇌ Cys-Gly [periplasm]

7. Chloride (Cl-1) transport via diffusion (extracellular to periplasm) (CLtex)
   Chloride [extracellular space] ⇌ Chloride [periplasm]

8. Cobalt (Co+2) transport via diffusion (extracellular to periplasm) (COBALT2tex)
   Co2+ [extracellular space] ⇌ Co2+ [periplasm]

9. L-carnitine transport via diffusion (extracellular to periplasm) (CRNtex)
   L-Carnitine [extracellular space] ⇌ L-Carnitine [periplasm]

10. L-cysteine transport via diffusion (extracellular to periplasm) (CYStex)
   L-Cysteine [extracellular space] ⇌ L-Cysteine [periplasm]

11. D-arabinose transport via diffusion (extracellular to periplasm) (DARBtex)
   D Arabinose [extracellular space] ⇌ D Arabinose [periplasm]
   Genes: WP_067086156.1

12. Decanoate transport via diffusion (extracellular to periplasm) (DCAtex)
   Decanoate (n-C10:0) [extracellular space] ⇌ Decanoate (n-C10:0) [periplasm]

13. D-fructuronate transport via diffusion (extracellular) (FRUURtex)
   D-Fructuronate [extracellular space] ⇌ D-Fructuronate [periplasm]

14. Glycero-3-phosphoethanolamine transport via diffusion (extracellular to periplasm) (G3PEtex)
   Sn-Glycero-3-phosphoethanolamine [extracellular space] ⇌ Sn-Glycero-3-phosphoethanolamine [periplasm]

15. Glycerophoglycerol transport via diffusion (extracellular to periplasm) (G3PGtex)
   Glycerophosphoglycerol [extracellular space] ⇌ Glycerophosphoglycerol [periplasm]

16. Beta D-galactose transport via diffusion (extracellular to periplasm) (GALBDtex)
   Beta D-Galactose [extracellular space] ⇌ Beta D-Galactose [periplasm]

17. L-galactonate transport via diffusion (extracellular to periplasm) (GALCTNLtex)
   L-Galactonate [extracellular space] ⇌ L-Galactonate [periplasm]

18. Glucose transport via diffusion (extracellular to periplasm) (GLCtex)
   D-Glucose [extracellular space] ⇌ D-Glucose [periplasm]

19. H2O transport via diffusion (extracellular to periplasm) (H2Otex)
   H2O [extracellular space] ⇌ H2O [periplasm]
   Genes: none (spontaneous)

20. L-lysine transport via diffusion (extracellular to periplasm) (LYStex)
   L-Lysine [extracellular space] ⇌ L-Lysine [periplasm]

21. Magnesium (Mg+2) transport via diffusion (extracellular to periplasm) (MG2tex)
   Magnesium [extracellular space] ⇌ Magnesium [periplasm]

22. Manganese (Mn+2) transport via diffusion (extracellular to periplasm) (MNtex)
   Mn2+ [extracellular space] ⇌ Mn2+ [periplasm]

23. Ammonia transport via diffusion (extracellular to periplasm) (NH4tex)
   Ammonium [extracellular space] ⇌ Ammonium [periplasm]
   Genes: none (spontaneous)

24. Nitrite transport via diffusion (extracellular to periplasm) (NO2tex)
   Nitrite [extracellular space] ⇌ Nitrite [periplasm]

25. Raffinose transport transport via diffusion extracellular to periplasm (RAFFtex)
   Raffinose [extracellular space] ⇌ Raffinose [periplasm]
   Genes: WP_067086156.1

26. Sucrose transport transport via diffusion (extracellular to periplasm) (SUCRtex)
   Sucrose [extracellular space] ⇌ Sucrose [periplasm]

27. Zinc (Zn+2) transport via diffusion (extracellular to periplasm) (Zn2tex)
   Zinc [extracellular space] ⇌ Zinc [periplasm]